Sphingolipid metabolism - Temnothorax nylanderi
KEGG pathway tny00600
Organism: Temnothorax nylanderi (Eukaryotes > Animals > Insects > Hymenoptera)
The steps and any description are KEGG's general ones. This genome's genes are matched to them by orthology.
Only part of this genome's gene assignments is listed here.
Class: Metabolism > Lipid metabolism

Reactions:
Dihydroceramide => N-Acylsphingosine. Dihydroceramide + 2 Ferrocytochrome b5 + Oxygen + 2 H+ <=> N-Acylsphingosine + 2 Ferricytochrome b5 + 2 H2O (R06519, EC 1.14.19.17). Catalysed by sphingolipid 4-desaturase/C4-monooxygenase: Ifc (139785117).
N-Acylsphingosine => Sphingosine. N-Acylsphingosine + H2O <=> Fatty acid + Sphingosine (R01494, EC 3.5.1.23). Catalysed by alkaline ceramidase: Bwa (139778115).
Sphingosine => Sphingosine 1-phosphate. Sphingosine + ATP <=> Sphingosine 1-phosphate + ADP (R01926, EC 2.7.1.91). Catalysed by sphingosine kinase: Sk2 (139770290).
Sphinganine => Sphinganine 1-phosphate. ATP + Sphinganine <=> ADP + Sphinganine 1-phosphate (R02976, EC 2.7.1.91). Catalysed by sphingosine kinase: Sk2.
Sphinganine 1-phosphate => Sphinganine. Sphinganine 1-phosphate + H2O <=> Sphinganine + Orthophosphate (R06520, EC 3.1.3.4). Catalysed by phospholipid phosphatase: Wun (139775593), 139777884.
N-Acylsphingosine => Ceramide 1-phosphate. ATP + N-Acylsphingosine <=> ADP + Ceramide 1-phosphate (R01495, EC 2.7.1.138). Catalysed by ceramide kinase: Cerk (139777019).
Ceramide 1-phosphate => N-Acylsphingosine. Ceramide 1-phosphate + H2O <=> N-Acylsphingosine + Orthophosphate (R06522, EC 3.1.3.4). Catalysed by phospholipid phosphatase: Wun, 139777884.
Sphingomyelin => N-Acylsphingosine. Sphingomyelin + H2O <=> N-Acylsphingosine + Choline phosphate (R02541, EC 3.1.4.12). Catalysed by sphingomyelin phosphodiesterase: 139768822.
N-Acylsphingosine <=> Sphingomyelin. N-Acylsphingosine + Phosphatidylcholine <=> Sphingomyelin + 1,2-Diacyl-sn-glycerol (R08969, EC 2.7.8.27). Catalysed by sphingomyelin synthase / ceramide phosphoethanolamine synthase / phosphatidylethanolamine phospholipase C: 139772331.
N-Acylsphingosine => Ceramide phosphoethanolamine. Phosphatidylethanolamine + N-Acylsphingosine <=> Ceramide phosphoethanolamine + 1,2-Diacyl-sn-glycerol (R13541, EC 2.7.8.48). Catalysed by sphingomyelin synthase / ceramide phosphoethanolamine synthase / phosphatidylethanolamine phospholipase C: 139772331; ceramide phosphoethanolamine synthase / phosphatidylethanolamine phospholipase C: Smsr (139779597).
Sphingosine 1-phosphate => Sphingosine. Sphingosine 1-phosphate + H2O <=> Sphingosine + Orthophosphate (R06521, EC 3.1.3.4). Catalysed by phospholipid phosphatase: Wun, 139777884.
